Pathway: Cortisol synthesis and secretion - Sorex fumeus (smoky shrew)
KEGG pathway sfum04927
Organism: Sorex fumeus (smoky shrew) (Eukaryotes > Animals > Mammals > Eulipotyphla)
The steps and any description are KEGG's general ones. This genome's genes are matched to them by orthology.
Class: Organismal Systems > Endocrine system

## Interactions and regulation (reference wiring, genes placed by orthology)
POMC activates MC2R.
MC2R activates 130017394 [GNAS]/130017428 [GNAS].
130017394 [GNAS]/130017428 [GNAS] activates ADCY2 group (ADCY2, ADCY3, ADCY4, ADCY5, ADCY6, ADCY7, ADCY8, ADCY9, 130017598 [ADCY1]).
ADCY2 group activates 3',5'-Cyclic AMP.
3',5'-Cyclic AMP activates PRKACA/PRKACB.
PRKACA/PRKACB inhibits KCNK2.
PRKACA/PRKACB activates NR5A1, NR4A1, SP1, PBX1 and CREB1 group (CREB1, ATF2, ATF4, CREB3, CREB3L3, CREB3L4, CREB3L2, CREB3L1, CREB5, ATF6B).
NR5A1 induces expression of 130033610 [CYP11B1], 130029832 [CYP17A], STAR and NCEH1.
KCNK2 indirectly activates CACNA1G/CACNA1H/CACNA1I.
CREB1 group induces expression of STAR, 130033610 [CYP11B1], 130029832 [CYP17A] and NCEH1.
PBX1 induces expression of 130033610 [CYP11B1], 130029832 [CYP17A], STAR and NCEH1.
SP1 induces expression of 130033610 [CYP11B1], 130029832 [CYP17A], STAR and NCEH1.
NR4A1 induces expression of 130033610 [CYP11B1], 130029832 [CYP17A], STAR and NCEH1.
AGT activates AGTR1.
AGTR1 activates GNA11/130027969 [GNAQ].
GNA11/130027969 [GNAQ] activates PLCB1 group (PLCB1, PLCB4, PLCB3, PLCB2).
GNA11/130027969 [GNAQ] indirectly inhibits KCNK2.
PLCB1 group activates D-myo-Inositol 1,4,5-trisphosphate.
D-myo-Inositol 1,4,5-trisphosphate activates ITPR1/ITPR2/ITPR3.
NR0B1 inhibits NR5A1.
Calcium cation inhibits KCNK2.

## Genes
130033045: 3 beta-hydroxysteroid dehydrogenase\/Delta 5-->4-isomerase-like [K00070; EC 1.1.1.145, 5.3.3.1]
130033610: cytochrome P450 11B1, mitochondrial [K00497; EC 1.14.15.4]
130036871: cholesterol side-chain cleavage enzyme, mitochondrial [K00498; EC 1.14.15.6]
130029832: steroid 17-alpha-hydroxylase\/17,20 lyase [K00512; EC 1.14.14.19, 1.14.14.32]
130036036: steroid 21-hydroxylase [K00513; EC 1.14.14.16]
AGTR1 (130030455): (RefSeq) type-1 angiotensin II receptor [K04166]
MC2R (130036122): melanocortin 2 receptor [K04200]
PRKACA (130028691): cAMP-dependent protein kinase catalytic subunit alpha [K04345; EC 2.7.11.11]
PRKACB (130032069): cAMP-dependent protein kinase catalytic subunit beta isoform X1 [K04345; EC 2.7.11.11]
ATF4 (130044847): cyclic AMP-dependent transcription factor ATF-4 [K04374]
ATF2 (130019652): cyclic AMP-dependent transcription factor ATF-2 [K04450]
NR4A1 (130029070): nuclear receptor subfamily 4 group A member 1 [K04465]
130017394: guanine nucleotide-binding protein G(s) subunit alpha isoform X1 [K04632]
130017428: neuroendocrine secretory protein 55-like [K04632]
130027969: guanine nucleotide-binding protein G(q) subunit alpha [K04634]
GNA11 (130022142): (RefSeq) guanine nucleotide-binding protein subunit alpha-11 [K04635]
SP1 (130029194): transcription factor Sp1 [K04684]
CACNA1C (130027181): voltage-dependent calcium channel L type alpha-1C [K04850]
CACNA1D (130037309): voltage-dependent calcium channel L type alpha-1D [K04851]
CACNA1F (130036690): voltage-dependent calcium channel L type alpha-1F [K04853]
CACNA1G (130035357): voltage-dependent calcium channel T type alpha-1G [K04854]
CACNA1H (130042856): voltage-dependent calcium channel T type alpha-1H [K04855]
CACNA1I (130044780): voltage-dependent calcium channel T type alpha-1I [K04856]
CACNA1S (130019977): voltage-dependent calcium channel L type alpha-1S [K04857]
KCNA4 (130040324): potassium voltage-gated channel Shaker-related subfamily A member 4 [K04877]
KCNK2 (130020046): potassium channel subfamily K member 2 [K04913]
KCNK3 (130032633): potassium channel subfamily K member 3 [K04914]
ITPR1 (130037731): inositol 1,4,5-triphosphate receptor type 1 [K04958]
ITPR2 (130042468): inositol 1,4,5-triphosphate receptor type 2 [K04959]
ITPR3 (130040240): inositol 1,4,5-triphosphate receptor type 3 [K04960]
POMC (130035796): proopiomelanocortin [K05228]
PLCB1 (130030026): (RefSeq) 1-phosphatidylinositol 4,5-bisphosphate phosphodiesterase beta-1 isoform X1 [K05858; EC 3.1.4.11]
PLCB4 (130030099): (RefSeq) 1-phosphatidylinositol 4,5-bisphosphate phosphodiesterase beta-4 isoform X1 [K05858; EC 3.1.4.11]
PLCB3 (130039789): (RefSeq) 1-phosphatidylinositol 4,5-bisphosphate phosphodiesterase beta-3 [K05858; EC 3.1.4.11]
PLCB2 (130041441): (RefSeq) 1-phosphatidylinositol 4,5-bisphosphate phosphodiesterase beta-2 [K05858; EC 3.1.4.11]
CREB1 (130020896): cyclic AMP-responsive element-binding protein 1 isoform X1 [K05870]
130017598: adenylate cyclase type 1 [K08041; EC 4.6.1.1]
ADCY2 (130018356): (RefSeq) adenylate cyclase type 2 [K08042; EC 4.6.1.1]
ADCY3 (130031339): (RefSeq) adenylate cyclase type 3 [K08043; EC 4.6.1.1]
ADCY4 (130041522): (RefSeq) adenylate cyclase type 4 [K08044; EC 4.6.1.1]
ADCY5 (130034999): adenylate cyclase type 5 [K08045; EC 4.6.1.1]
ADCY6 (130029208): (RefSeq) adenylate cyclase type 6 isoform X1 [K08046; EC 4.6.1.1]
ADCY7 (130043807): (RefSeq) adenylate cyclase type 7 isoform X1 [K08047; EC 4.6.1.1]
ADCY8 (130037605): (RefSeq) adenylate cyclase type 8 isoform X1 [K08048; EC 4.6.1.1]
ADCY9 (130042783): (RefSeq) adenylate cyclase type 9 [K08049; EC 4.6.1.1]
NR5A1 (130045827): steroidogenic factor 1 [K08560]
NR0B1 (130039401): nuclear receptor subfamily 0 group B member 1 [K08562]
CREB5 (130027313): cyclic AMP-responsive element-binding protein 5 isoform X1 [K09047]
CREB3 (130026323): cyclic AMP-responsive element-binding protein 3 [K09048]
CREB3L3 (130028912): cyclic AMP-responsive element-binding protein 3-like protein 3 isoform X1 [K09048]
CREB3L4 (130031452): cyclic AMP-responsive element-binding protein 3-like protein 4 [K09048]
CREB3L2 (130032444): cyclic AMP-responsive element-binding protein 3-like protein 2 isoform X1 [K09048]
CREB3L1 (130038985): cyclic AMP-responsive element-binding protein 3-like protein 1 [K09048]
ATF6B (130035331): cyclic AMP-dependent transcription factor ATF-6 beta [K09049]
PBX1 (130045047): pre-B-cell leukemia transcription factor 1 [K09355]
AGT (130039191): angiotensinogen [K09821]
130028730: low-density lipoprotein receptor-like [K12473]
SCARB1 (130039565): (RefSeq) scavenger receptor class B member 1 isoform X1 [K13885]
NCEH1 (130020051): neutral cholesterol ester hydrolase 1 [K14349; EC 3.1.1.-]
ORAI1 (130016423): (RefSeq) calcium release-activated calcium channel protein 1 [K16056]
STAR (130026006): steroidogenic acute regulatory protein, mitochondrial [K16931]
PDE8B (130021723): (RefSeq) high affinity cAMP-specific and IBMX-insensitive 3',5'-cyclic phosphodiesterase 8B isoform X1 [K18437; EC 3.1.4.53]
PDE8A (130023451): (RefSeq) high affinity cAMP-specific and IBMX-insensitive 3',5'-cyclic phosphodiesterase 8A [K18437; EC 3.1.4.53]
